Chlorella Ohadii GEM (fayazsoleymani/c_ohadii_GEM): myristate biosynthesis (mitochondria)
Organism: Chlorella ohadii
18 reactions and 6 genes.

- Beta-3-hydroxybutyryl-ACPs → Crotonyl-ACPs + H2O in the chloroplast. (3R)-3-hydroxybutanoyl-[acyl-carrier protein] dehydratase;(3R)-3-hydroxybutanoyl-[acp] dehydratase;(R)-3-hydroxybutanoyl-[acyl-carrier protein] hydro-lyase (EC 4.2.1.59), encoded by KAI7835759.1.
- NADPH + H+ + Crotonyl-ACPs → Butanoyl-ACPs + NADP+ in the cytoplasm. (2E)-but-2-enoyl-[acp] reductase (EC 1.3.1.104, 1.3.1.10, 1.3.1.39), encoded by KAI7836141.1 or KAI7836759.1 or KAI7836957.1.
- NADPH + H+ + Trans-D2-decenoyl-ACPs → Decanoyl-ACPs + NADP+ in the cytoplasm. (2E)-dec-2-enoyl-[acp] reductase (EC 1.3.1.104, 1.3.1.10, 1.3.1.39), encoded by KAI7836141.1 or KAI7836759.1 or KAI7836957.1.
- NADPH + H+ + 2-Octenoyl-ACPs → NADP+ + Octanoyl-ACPs in the cytoplasm. (2E)-oct-2-enoyl-[acp] reductase (EC 1.3.1.104, 1.3.1.10, 1.3.1.39), encoded by KAI7836141.1 or KAI7836759.1 or KAI7836957.1.
- NADPH + H+ + Hex-2-enoyl-ACPs → Hexanoyl-ACPs + NADP+ in the cytoplasm. (2E)-hex-2-enoyl-[acp] reductase (EC 1.3.1.104, 1.3.1.10, 1.3.1.39), encoded by KAI7836141.1 or KAI7836759.1 or KAI7836957.1.
- NADPH + H+ + Dodec-2-enoyl-ACPs → Dodecanoyl-ACPs + NADP+ in the cytoplasm. (2E)-dodec-2-enoyl-[acp] reductase (EC 1.3.1.104, 1.3.1.10, 1.3.1.39), encoded by KAI7836141.1 or KAI7836759.1 or KAI7836957.1.
- NADPH + H+ + Tetradec-2-enoyl-ACPs → NADP+ + Myristoyl-ACPs in the cytoplasm. (2E)-tetradec-2-enoyl-[acp] reductase (EC 1.3.1.104, 1.3.1.10, 1.3.1.39), encoded by KAI7836141.1 or KAI7836759.1 or KAI7836957.1.
- Acetoacetyl-ACPs + H+ + NADPH → NADP+ + Beta-3-hydroxybutyryl-ACPs in the mitochondrion. acetoacetyl-[acp] reductase;acetoacyl-[acp] reductase;acetoacetyl-[acyl-carrier-protein]:NADPH+ oxidoreductase;acetoacetyl-[acyl-carrier protein] reductase (EC 1.1.1.100), encoded by KAI7836863.1 or KAI7842249.1.
- H+ + NADPH + 3-oxo-dodecanoyl-ACPs → NADP+ + R-3-hydroxydodecanoyl-ACPs in the chloroplast. (R)-3-hydroxydodecanoyl-[acp] reductase;(R)-3-hydroxydodecanoyl-[acyl-carrier-protein]:NADP+ oxidoreductase;3-oxododecanoyl-[acyl-carrier protein] reductase_chloroplast (EC 1.1.1.100), encoded by KAI7836863.1 or KAI7842249.1.
- R-3-hydroxydodecanoyl-ACPs → Dodec-2-enoyl-ACPs + H2O in the chloroplast. (R)-3-hydroxydodecanoyl-[acp] dehydratase;(3R)-3-hydroxydodecanoyl-[acyl-carrier protein] dehydratase;(3R)-3-hydroxydodecanoyl dehydratase;(3R)-3-hydroxydodecanoyl-[acp] dehydratase;(R)3-hydroxydodecanoyl-[acp]-[acyl-carrier protein]hydro-lyase (trans-dodeca-2-enoyl-[acyl-carrier-protein]-forming) (EC 4.2.1.59), encoded by KAI7835759.1.
- H+ + NADPH + 3-oxo-decanoyl-ACPs → NADP+ + Beta-hydroxydecanoyl-ACPs in the chloroplast. 3-oxodecanoyl-[acyl-carrier protein] reductase;(R)-3-hydroxydecanoyl-[acp] reductase;(R)-3-hydroxydecanoyl-[acyl-carrier-protein]:NADP+ oxidoreductase_chloroplast (EC 1.1.1.100), encoded by KAI7836863.1 or KAI7842249.1.
- Beta-hydroxydecanoyl-ACPs → Trans-D2-decenoyl-ACPs + H2O in the chloroplast. (R)-3-hydroxydecanoyl-[acp] dehydratase;(3R)-3-hydroxydecanoyl-[acyl-carrier protein] dehydratase;3-hydroxydecanoyl-[acp] dehydrase;(3R)-3-hydroxydecanoyl-[acp] dehydratase;(R)3-hydroxydecenoyl-[acp]-[acyl-carrier protein]hydro-lyase (trans-Delta2-decenoyl-[acyl-carrier-protein]-forming) (EC 4.2.1.59), encoded by KAI7835759.1.
- H+ + NADPH + 3-Oxo-octanoyl-ACPs → NADP+ + 3-Hydroxy-octanoyl-ACPs in the chloroplast. (R)-3-hydroxyoctanoyl-[acp] reductase;(R)-3-hydroxyoctanoyl-[acyl-carrier-protein]:NADP+ oxidoreductase;3-oxooctanoyl-[acyl-carrier protein] reductase_chloroplast (EC 1.1.1.100), encoded by KAI7836863.1 or KAI7842249.1.
- 3-Hydroxy-octanoyl-ACPs → 2-Octenoyl-ACPs + H2O in the chloroplast. (3R)-3-hydroxyoctanoyl-[acyl-carrier protein] dehydratase;(3R)-3-hydroxyoctanoyl-[acp] dehydratase;(R)3-hydroxyoctanoyl-[acp]-[acyl-carrier protein]hydro-lyase (trans-oct-2-enoyl-[acyl-carrier-protein]-forming) (EC 4.2.1.59), encoded by KAI7835759.1.
- H+ + NADPH + 3-oxo-myristoyl-ACPs → NADP+ + R-3-hydroxymyristoyl-ACPs in the chloroplast. (R)-3-hydroxymyristoyl-[acp] reductase;(R)-3-hydroxymyristoyl-[acyl-carrier-protein]:NADP+ oxidoreductase;3-oxotetradecanoyl-[acyl-carrier protein] reductase_chloroplast (EC 1.1.1.100), encoded by KAI7836863.1 or KAI7842249.1.
- R-3-hydroxymyristoyl-ACPs → Tetradec-2-enoyl-ACPs + H2O in the chloroplast. (R)3-hydroxymyristoyl-[acp]-[acyl-carrier protein]hydro-lyase (trans-tetradeca-2-enoyl-[acyl-carrier-protein]-forming);(3R)-3-hydroxytetradecanoyl-[acp] dehydratase;(R)-3-hydroxymyristoyl-[acp] dehydratase;(3R)-3-hydroxymyristoyl-[acyl-carrier protein] dehydratase (EC 4.2.1.59), encoded by KAI7835759.1.
- 3-oxo-hexanoyl-ACPs + H+ + NADPH → R-3-hydroxyhexanoyl-ACPs + NADP+ in the chloroplast. 3-oxotehexanoyl-[acyl-carrier protein] reductase;(R)-3-hydroxyhexanoyl-[acp] reductase;(R)-3-hydroxyhexanoyl-[acyl-carrier-protein]:NADP+ oxidoreductase_chloroplast (EC 1.1.1.100), encoded by KAI7836863.1 or KAI7842249.1.
- R-3-hydroxyhexanoyl-ACPs → Hex-2-enoyl-ACPs + H2O in the chloroplast. (3R)-3-hydroxyhexanoyl-[acp] dehydratase;(R)3-hydroxyhexanoyl-[acp]-[acyl-carrier protein]hydro-lyase (trans-hex-2-enoyl-[acyl-carrier-protein]-forming);(3R)-3-hydroxyhexanoyl-[acyl-carrier protein] dehydratase;(R)-3-hydroxyhexanoyl-[acp] dehydratase (EC 4.2.1.59), encoded by KAI7835759.1.

Genes: KAI7835759.1, KAI7836141.1, KAI7836759.1, KAI7836957.1, KAI7836863.1, KAI7842249.1